Inositol phosphate metabolism - Paramecium tetraurelia
KEGG pathway ptm00562
Organism: Paramecium tetraurelia (Eukaryotes > Protists > Alveolates > Ciliates)
The steps and any description are KEGG's general ones. This genome's genes are matched to them by orthology.
Class: Metabolism > Carbohydrate metabolism

Inositol phosphate metabolism, PI=> PIP2 => Ins(1,4,5)P3 => Ins(1,3,4,5)P4 (module M00130, partly present):
1. 1-Phosphatidyl-D-myo-inositol => 1-Phosphatidyl-1D-myo-inositol 4-phosphate. ATP + 1-Phosphatidyl-D-myo-inositol <=> ADP + 1-Phosphatidyl-1D-myo-inositol 4-phosphate (R03361, EC 2.7.1.67). Catalysed by phosphatidylinositol 4-kinase A: GSPATT00029485001; phosphatidylinositol 4-kinase B: GSPATT00000433001, GSPATT00000683001, GSPATT00002101001, GSPATT00004100001, GSPATT00005667001, GSPATT00006341001, GSPATT00006568001, GSPATT00007811001, GSPATT00007965001, GSPATT00009663001, GSPATT00010804001, GSPATT00011117001, GSPATT00011560001, GSPATT00020399001, GSPATT00023118001, GSPATT00023634001, GSPATT00025087001, GSPATT00025827001, GSPATT00027213001, GSPATT00032462001, GSPATT00035938001, GSPATT00036199001, PTMB.108c.
2. 1-Phosphatidyl-1D-myo-inositol 4-phosphate => 1-Phosphatidyl-D-myo-inositol 4,5-bisphosphate. ATP + 1-Phosphatidyl-1D-myo-inositol 4-phosphate <=> ADP + 1-Phosphatidyl-D-myo-inositol 4,5-bisphosphate (R03469, EC 2.7.1.68). Catalysed by 1-phosphatidylinositol-4-phosphate 5-kinase: GSPATT00000655001, GSPATT00000714001, GSPATT00004271001, GSPATT00005572001, GSPATT00006031001, GSPATT00006938001, GSPATT00006945001, GSPATT00010565001, GSPATT00010924001, GSPATT00010975001, GSPATT00013442001, GSPATT00014408001, GSPATT00014456001, GSPATT00014678001, GSPATT00015691001, GSPATT00019508001, GSPATT00019649001, GSPATT00020951001, GSPATT00022539001, GSPATT00032331001, GSPATT00033281001, GSPATT00035744001, GSPATT00036728001.
3. 1-Phosphatidyl-D-myo-inositol 4,5-bisphosphate => D-myo-Inositol 1,4,5-trisphosphate. 1-Phosphatidyl-D-myo-inositol 4,5-bisphosphate + H2O <=> D-myo-Inositol 1,4,5-trisphosphate + 1,2-Diacyl-sn-glycerol (R03435, EC 3.1.4.11). Catalysed by phosphatidylinositol phospholipase C, delta: GSPATT00008002001, GSPATT00029973001, GSPATT00030070001, GSPATT00031253001, GSPATT00031342001, GSPATT00034681001.
4. D-myo-Inositol 1,4,5-trisphosphate => 1D-myo-Inositol 1,3,4,5-tetrakisphosphate. Reaction R03433. No gene is listed for this step.

Further reactions:
1D-myo-Inositol 1,3,4-trisphosphate => 1D-myo-Inositol 1,3,4,6-tetrakisphosphate. ATP + 1D-myo-Inositol 1,3,4-trisphosphate <=> ADP + 1D-myo-Inositol 1,3,4,6-tetrakisphosphate (R03429, EC 2.7.1.159). Catalysed by inositol-1,3,4-trisphosphate 5/6-kinase / inositol-tetrakisphosphate 1-kinase: GSPATT00028192001, GSPATT00034987001.
1-Phosphatidyl-D-myo-inositol => Inositol 1-phosphate. 1-Phosphatidyl-D-myo-inositol + H2O <=> Inositol 1-phosphate + 1,2-Diacyl-sn-glycerol (R03332, EC 3.1.4.11). Catalysed by phosphatidylinositol phospholipase C, delta: GSPATT00008002001, GSPATT00029973001, GSPATT00030070001, GSPATT00031253001, GSPATT00031342001, GSPATT00034681001.
3-Oxopropanoate => Acetyl-CoA. 3-Oxopropanoate + CoA + NAD+ <=> Acetyl-CoA + CO2 + NADH + H+ (R00705, EC 1.2.1.18, 1.2.1.27). Catalysed by malonate-semialdehyde dehydrogenase (acetylating) / methylmalonate-semialdehyde dehydrogenase: GSPATT00008260001, GSPATT00011935001.
3-Oxopropanoate => Acetyl-CoA. 3-Oxopropanoate + CoA + NADP+ <=> Acetyl-CoA + CO2 + NADPH + H+ (R00706, EC 1.2.1.18). Catalysed by malonate-semialdehyde dehydrogenase (acetylating) / methylmalonate-semialdehyde dehydrogenase: GSPATT00008260001, GSPATT00011935001.
Glycerone phosphate => D-Glyceraldehyde 3-phosphate. D-Glyceraldehyde 3-phosphate <=> Glycerone phosphate (R01015, EC 5.3.1.1). Catalysed by triosephosphate isomerase (TIM): GSPATT00028925001, GSPATT00033421001, GSPATT00035829001.
myo-Inositol => 1-Phosphatidyl-D-myo-inositol. CDP-diacylglycerol + myo-Inositol <=> CMP + 1-Phosphatidyl-D-myo-inositol (R01802, EC 2.7.8.11). Catalysed by CDP-diacylglycerol--inositol 3-phosphatidyltransferase: GSPATT00012762001, GSPATT00013246001.
1-Phosphatidyl-D-myo-inositol => 1-Phosphatidyl-1D-myo-inositol 3-phosphate. ATP + 1-Phosphatidyl-D-myo-inositol <=> ADP + 1-Phosphatidyl-1D-myo-inositol 3-phosphate (R03362, EC 2.7.1.137). Catalysed by phosphatidylinositol 3-kinase: GSPATT00022039001.
1-Phosphatidyl-1D-myo-inositol 3-phosphate => 1-Phosphatidyl-D-myo-inositol. 1-Phosphatidyl-1D-myo-inositol 3-phosphate + H2O <=> 1-Phosphatidyl-D-myo-inositol + Orthophosphate (R03363, EC 3.1.3.67). Catalysed by phosphatidylinositol-3,4,5-trisphosphate 3-phosphatase and dual-specificity protein phosphatase PTEN: GSPATT00004259001, GSPATT00010636001, GSPATT00012467001, GSPATT00012547001, GSPATT00016229001, GSPATT00019581001, GSPATT00021624001, GSPATT00021719001, GSPATT00023398001, GSPATT00025046001, GSPATT00026295001, GSPATT00027129001, GSPATT00028464001, GSPATT00030653001, GSPATT00030719001, GSPATT00031109001.
Phosphatidylinositol-3,4,5-trisphosphate => 1-Phosphatidyl-D-myo-inositol 4,5-bisphosphate. Phosphatidylinositol-3,4,5-trisphosphate + H2O <=> 1-Phosphatidyl-D-myo-inositol 4,5-bisphosphate + Orthophosphate (R04513, EC 3.1.3.67). Catalysed by phosphatidylinositol-3,4,5-trisphosphate 3-phosphatase and dual-specificity protein phosphatase PTEN: GSPATT00004259001, GSPATT00010636001, GSPATT00012467001, GSPATT00012547001, GSPATT00016229001, GSPATT00019581001, GSPATT00021624001, GSPATT00021719001, GSPATT00023398001, GSPATT00025046001, GSPATT00026295001, GSPATT00027129001, GSPATT00028464001, GSPATT00030653001, GSPATT00030719001, GSPATT00031109001.
1-Phosphatidyl-D-myo-inositol 4,5-bisphosphate => 1-Phosphatidyl-1D-myo-inositol 4-phosphate. 1-Phosphatidyl-D-myo-inositol 4,5-bisphosphate + H2O <=> 1-Phosphatidyl-1D-myo-inositol 4-phosphate + Orthophosphate (R04404, EC 3.1.3.36). Catalysed by inositol polyphosphate 5-phosphatase INPP5E: GSPATT00020117001; synaptojanin: GSPATT00010744001, GSPATT00011728001, GSPATT00012559001, GSPATT00016214001, GSPATT00017476001, GSPATT00028103001, GSPATT00032220001.
1-Phosphatidyl-1D-myo-inositol 3-phosphate => 1-Phosphatidyl-1D-myo-inositol 3,5-bisphosphate. ATP + 1-Phosphatidyl-1D-myo-inositol 3-phosphate <=> ADP + 1-Phosphatidyl-1D-myo-inositol 3,5-bisphosphate (R05802, EC 2.7.1.150). Catalysed by 1-phosphatidylinositol-3-phosphate 5-kinase: GSPATT00004174001, GSPATT00010139001, GSPATT00012283001.
1-Phosphatidyl-1D-myo-inositol 3,5-bisphosphate => 1-Phosphatidyl-1D-myo-inositol 5-phosphate. 1-Phosphatidyl-1D-myo-inositol 3,5-bisphosphate + H2O <=> 1-Phosphatidyl-1D-myo-inositol 5-phosphate + Orthophosphate (R10928, EC 3.1.3.95). Catalysed by myotubularin-related protein 1/2: GSPATT00016054001, GSPATT00026750001.
1-Phosphatidyl-1D-myo-inositol 5-phosphate => 1-Phosphatidyl-D-myo-inositol 4,5-bisphosphate. ATP + 1-Phosphatidyl-1D-myo-inositol 5-phosphate <=> ADP + 1-Phosphatidyl-D-myo-inositol 4,5-bisphosphate (R05803, EC 2.7.1.149). Catalysed by 1-phosphatidylinositol-5-phosphate 4-kinase: GSPATT00008048001.
1-Phosphatidyl-D-myo-inositol 4,5-bisphosphate => Phosphatidylinositol-3,4,5-trisphosphate. ATP + 1-Phosphatidyl-D-myo-inositol 4,5-bisphosphate <=> ADP + Phosphatidylinositol-3,4,5-trisphosphate (R04545, EC 2.7.1.153). Catalysed by phosphatidylinositol-4,5-bisphosphate 3-kinase catalytic subunit alpha/beta/delta: GSPATT00012877001, GSPATT00018694001, GSPATT00019938001, GSPATT00027505001, GSPATT00039649001.
Phosphatidylinositol-3,4,5-trisphosphate => 1-Phosphatidyl-1D-myo-inositol 3,4-bisphosphate. Phosphatidylinositol-3,4,5-trisphosphate + H2O <=> 1-Phosphatidyl-1D-myo-inositol 3,4-bisphosphate + Orthophosphate (R09827, EC 3.1.3.36). Catalysed by inositol polyphosphate 5-phosphatase INPP5E: GSPATT00020117001; synaptojanin: GSPATT00010744001, GSPATT00011728001, GSPATT00012559001, GSPATT00016214001, GSPATT00017476001, GSPATT00028103001, GSPATT00032220001.
1-Phosphatidyl-1D-myo-inositol 3,5-bisphosphate => 1-Phosphatidyl-1D-myo-inositol 3-phosphate. 1-Phosphatidyl-1D-myo-inositol 3,5-bisphosphate + H2O <=> 1-Phosphatidyl-1D-myo-inositol 3-phosphate + Orthophosphate (R12124, EC 3.1.3.-). Catalysed by phosphatidylinositol 3,5-bisphosphate 5-phosphatase: GSPATT00001732001, GSPATT00005355001.
1-Phosphatidyl-1D-myo-inositol 4-phosphate => 1-Phosphatidyl-D-myo-inositol. 1-Phosphatidyl-1D-myo-inositol 4-phosphate + H2O <=> 1-Phosphatidyl-D-myo-inositol + Orthophosphate (R11680, EC 3.1.3.-). Catalysed by phosphatidylinositol 4-phosphatase: GSPATT00009019001, GSPATT00013813001, GSPATT00019610001, GSPATT00031821001, GSPATT00038474001.
1D-myo-Inositol 1,3,4-trisphosphate => 1D-myo-Inositol 1,3,4,5-tetrakisphosphate. ATP + 1D-myo-Inositol 1,3,4-trisphosphate <=> ADP + 1D-myo-Inositol 1,3,4,5-tetrakisphosphate (R03428, EC 2.7.1.159). Catalysed by inositol-1,3,4-trisphosphate 5/6-kinase / inositol-tetrakisphosphate 1-kinase: GSPATT00028192001, GSPATT00034987001.
Phytic acid => 1-Diphosinositol pentakisphosphate. ATP + Phytic acid <=> ADP + 1-Diphosinositol pentakisphosphate (R05799, EC 2.7.4.24). Catalysed by inositol-hexakisphosphate/diphosphoinositol-pentakisphosphate 1-kinase: GSPATT00006245001, GSPATT00009575001.
1-Diphosinositol pentakisphosphate => 1D-myo-Inositol 1,5-bis(diphosphate) 2,3,4,6-tetrakisphosphate. ATP + 1-Diphosinositol pentakisphosphate <=> ADP + 1D-myo-Inositol 1,5-bis(diphosphate) 2,3,4,6-tetrakisphosphate (R10548, EC 2.7.4.21). Catalysed by inositol-hexakisphosphate 5-kinase: GSPATT00021704001, GSPATT00023387001, GSPATT00026307001.
Phytic acid => 5-PP-InsP5. ATP + Phytic acid <=> ADP + 5-PP-InsP5 (R09087, EC 2.7.4.21). Catalysed by inositol-hexakisphosphate 5-kinase: GSPATT00021704001, GSPATT00023387001, GSPATT00026307001.
5-PP-InsP5 => 1D-myo-Inositol 1,5-bis(diphosphate) 2,3,4,6-tetrakisphosphate. ATP + 5-PP-InsP5 <=> ADP + 1D-myo-Inositol 1,5-bis(diphosphate) 2,3,4,6-tetrakisphosphate (R08964, EC 2.7.4.24). Catalysed by inositol-hexakisphosphate/diphosphoinositol-pentakisphosphate 1-kinase: GSPATT00006245001, GSPATT00009575001.
1D-myo-Inositol 3,4,5,6-tetrakisphosphate <=> 1D-myo-Inositol 1,3,4,5,6-pentakisphosphate. ATP + 1D-myo-Inositol 3,4,5,6-tetrakisphosphate <=> ADP + 1D-myo-Inositol 1,3,4,5,6-pentakisphosphate (R03479, EC 2.7.1.134). Catalysed by inositol-1,3,4-trisphosphate 5/6-kinase / inositol-tetrakisphosphate 1-kinase: GSPATT00028192001, GSPATT00034987001.
D-Glucose 6-phosphate <=> 1D-myo-Inositol 3-phosphate (R07324, EC 5.5.1.4). Catalysed by myo-inositol-1-phosphate synthase: GSPATT00024811001, GSPATT00029489001, GSPATT00034206001, GSPATT00036955001.

Other genes on the map:
GSPATT00023769001: hypothetical protein
GSPATT00029147001: hypothetical protein
